Organism: Sporosarcina ureilytica. Proteins placed by automatic annotation (unreviewed entries).

Sub-pathway: dUMP from dCTP (dUTP route)
Step 2 of 2: dUTP diphosphatase (EC 3.6.1.23). Genes: dut (BI350_06680, A0A1D8JK94)
  dUTP + H2O = dUMP + diphosphate + H(+) [RHEA:10248]

Pathway: dUMP biosynthesis (pyrimidine metabolism) in Sporosarcina ureilytica.
